EMBL GEMs Saccharomonospora viridis DSM 43017: Arginine and proline metabolism
Organism: Saccharomonospora viridis DSM 43017
40 reactions and 35 genes.
The model file names no subsystems; reactions are grouped by the subsystem or pathway that their identifiers have in BiGG, VMH, KEGG or MetaCyc, so a group may be only a fragment of its pathway.

reaction | equation | compartment | EC | gene rule | PMID
Acetylornithine deacetylase | N2-Acetyl-L-ornithine + H2O → Acetate + Ornithine | cytosol | 3.5.1.16 | WP_015786051.1 | -
Ornithine carbamoyltransferase | Carbamoyl phosphate + Ornithine ⇌ L-Citrulline + H+ + Phosphate | cytosol | 2.1.3.3 | WP_015786862.1 | -
Argininosuccinate synthase | L-Aspartate + ATP + L-Citrulline → AMP + N(omega)-(L-Arginino)succinate + H+ + Diphosphate | cytosol | 6.3.4.5 | WP_015786860.1 | -
Argininosuccinate lyase | N(omega)-(L-Arginino)succinate ⇌ L-Arginine + Fumarate | cytosol | 4.3.2.1 | WP_015786859.1 | -
L Arginine pyruvate transaminase | L-Arginine + Pyruvate ⇌ L-Alanine + 2-Oxoarginine | cytosol | 2.6.1.84 | - | -
Oxoarginine decarboxylase | H+ + 2-Oxoarginine → CO2 + 4-Guanidinobutanal | cytosol | 4.1.1.75 | WP_015787298.1 | -
4 Guanidinobutanoate | H2O + NAD+ + 4-Guanidinobutanal → 2 H+ + NADH + 4 Guanidinobutanoate | cytosol | 1.2.1.54 | - | -
4-Guanidinobutanoate amidinohydrolase | H2O + 4 Guanidinobutanoate → 4-Aminobutanoate + Urea | cytosol | 3.5.3.7 | WP_015787614.1 | -
4-aminobutyrate transaminase | 4-Aminobutanoate + 2-Oxoglutarate → L-Glutamate + Succinic semialdehyde | cytosol | 2.6.1.19 | WP_015787306.1 | -
N-acetylglutamate synthase | Acetyl-CoA + L-Glutamate → N-Acetyl-L-glutamate + CoA + H+ | cytosol | 2.3.1.1 | WP_015786824.1 or WP_015786865.1 or WP_015787605.1 | -
Acetylglutamate kinase | N-Acetyl-L-glutamate + ATP → N-Acetyl-L-glutamyl 5-phosphate + ADP | cytosol | 2.7.2.8 | WP_015786864.1 | -
N-acetyl-g-glutamyl-phosphate reductase | N-Acetyl-L-glutamate 5-semialdehyde + NADP+ + Phosphate ⇌ N-Acetyl-L-glutamyl 5-phosphate + H+ + NADPH | cytosol | 1.2.1.38 | WP_015786866.1 | -
Acetylornithine transaminase | N2-Acetyl-L-ornithine + 2-Oxoglutarate ⇌ N-Acetyl-L-glutamate 5-semialdehyde + L-Glutamate | cytosol | 2.6.1.11 | WP_015786863.1 | -
N-acetylornithine deacetylase | N-Acetyl-L-glutamate 5-semialdehyde + H2O → Acetate + L-Glutamate 5-semialdehyde | cytosol | - | WP_015786051.1 | -
L-glutamate 5-semialdehyde dehydratase (spontaneous) | L-Glutamate 5-semialdehyde → 1-Pyrroline-5-carboxylate + H+ + H2O | cytosol | - | none (spontaneous) | -
1-pyrroline-5-carboxylate dehydrogenase | 1-Pyrroline-5-carboxylate + 2 H2O + NAD+ → L-Glutamate + H+ + NADH | cytosol | 1.5.1.12 | WP_037307728.1 | -
Glutamate 5-kinase | ATP + L-Glutamate → ADP + L-Glutamate 5-phosphate | cytosol | 2.7.2.11 | WP_015785617.1 | -
Glutamate-5-semialdehyde dehydrogenase | L-Glutamate 5-phosphate + H+ + NADPH → L-Glutamate 5-semialdehyde + NADP+ + Phosphate | cytosol | 1.2.1.41 | WP_015787154.1 | -
Glutamate 5 semialdehyde dehydrogenase | L-Glutamate 5-phosphate + H+ + NADH → L-Glutamate 5-semialdehyde + NAD+ + Phosphate | cytosol | 1.2.1.41 | WP_015787154.1 | -
2-keto-4-methylthiobutyrate transamination | L-Glutamate + 2-keto-4-methylthiobutyrate → 2-Oxoglutarate + L-Methionine | cytosol | 2.6.1.5, 2.6.1.57 | WP_015785684.1 | -
Ornithine transaminase | 2-Oxoglutarate + Ornithine → L-Glutamate + L-Glutamate 5-semialdehyde | cytosol | 2.6.1.13 | WP_015786705.1 | -
Putrescine Transaminase | 2-Oxoglutarate + Putrescine → 4-Aminobutanal + L-Glutamate | cytosol | 2.6.1.82 | WP_015787306.1 | -
Aminobutyraldehyde dehydrogenase | 4-Aminobutanal + H2O + NAD+ → 4-Aminobutanoate + 2 H+ + NADH | cytosol | 1.2.1.3 | WP_012796053.1 | -
Pyrroline-5-carboxylate reductase | 1-Pyrroline-5-carboxylate + 2 H+ + NADPH → NADP+ + L-Proline | cytosol | 1.5.1.2 | WP_012795790.1 | -
Proline dehydrogenase | FAD + L-Proline → 1-Pyrroline-5-carboxylate + FADH2 + H+ | cytosol | 1.5.99.8 | WP_012795788.1 | -
Pyrroline-5-carboxylate reductase(nadh) | 1-Pyrroline-5-carboxylate + 2 H+ + NADH → NAD+ + L-Proline | cytosol | 1.5.99.8 | WP_012795790.1 | -
Succinate-semialdehyde dehydrogenase (NAD) | H2O + NAD+ + Succinic semialdehyde → 2 H+ + NADH + Succinate | cytosol | 1.2.1.24 | WP_015787305.1 or WP_015788098.1 | -
Succinate-semialdehyde dehydrogenase (NADP) | H2O + NADP+ + Succinic semialdehyde → 2 H+ + NADPH + Succinate | cytosol | 1.2.1.79 | WP_015786778.1 or WP_015787305.1 or WP_015788098.1 or WP_041323448.1 | -
Ornithine Decarboxylase | H+ + Ornithine → CO2 + Putrescine | cytosol | 4.1.1.17 | WP_015786768.1 | -
Spermidine synthase | S-Adenosylmethioninamine + Putrescine → 5-Methylthioadenosine + H+ + Spermidine | cytosol | 2.5.1.16 | WP_012795734.1 or WP_037311073.1 | -
5  methylthioadenosine phosphorylase | 5-Methylthioadenosine + Phosphate → Adenine + 5-Methylthio-5-deoxy-D-ribose 1-phosphate | cytosol | 2.4.2.28 | - | -
5-methylthioribose-1-phosphate isomerase | 5-Methylthio-5-deoxy-D-ribose 1-phosphate ⇌ 5-Methylthio-5-deoxy-D-ribulose 1-phosphate | cytosol | 5.3.1.23 | WP_012796349.1 | -
5-Methylthio-5-deoxy-D-ribulose 1-phosphate dehydratase | 5-Methylthio-5-deoxy-D-ribulose 1-phosphate → H2O + 2,3-diketo-5-methylthio-1-phosphopentane | cytosol | 4.2.1.109 | - | -
2 3 diketo 5 methylthio 1 phosphopentane degradation reaction | 3 H2O + 2,3-diketo-5-methylthio-1-phosphopentane → Formate + 6 H+ + Phosphate + 2-keto-4-methylthiobutyrate | cytosol | - | - | -
Glutathionylspermidine synthetase | ATP + Reduced glutathione + Spermidine → ADP + Glutathionylspermidine + H+ + Phosphate | cytosol | 6.3.1.8, 6.3.1.9 | WP_012795645.1 | -
Glutathionylspermidine amidase | Glutathionylspermidine + H2O → Reduced glutathione + Spermidine | cytosol | 3.5.1.-, 3.5.1.78 | WP_012795645.1 | -
Adenosylmethionine decarboxylase | S-Adenosyl-L-methionine + H+ → S-Adenosylmethioninamine + CO2 | cytosol | 4.1.1.50 | WP_015786769.1 | -
Agmatinase | Agmatine + H2O → Putrescine + Urea | cytosol | 3.5.3.11 | WP_012796413.1 | -
Aminopeptidase (pro-gly) | H2O + L-Prolinylglycine → Glycine + L-Proline | cytosol | - | WP_015785424.1 | -
Carbamoyl-phosphate synthase (glutamine-hydrolysing) | 2 ATP + L-Glutamine + H2O + Bicarbonate → 2 ADP + Carbamoyl phosphate + L-Glutamate + 2 H+ + Phosphate | cytosol | 6.3.5.5 | WP_015785907.1 or WP_015785908.1 | -

Genes: WP_015787306.1, WP_012796053.1, WP_015786864.1, WP_015786824.1, WP_015786865.1, WP_015787605.1, WP_015786051.1, WP_015786863.1, WP_015786769.1, WP_012796413.1, WP_015786866.1, WP_015785424.1, WP_015786859.1, WP_015786860.1, WP_015785907.1, WP_015785908.1, WP_015787154.1, WP_015785617.1, WP_012795645.1, WP_015787614.1, WP_012796349.1, WP_015787298.1, WP_015786862.1, WP_015786768.1, WP_015786705.1, WP_037307728.1, WP_012795790.1, WP_012795788.1, WP_012795734.1, WP_037311073.1, WP_015787305.1, WP_015788098.1, WP_015786778.1, WP_041323448.1, WP_015785684.1